AGORA2 Bartonella quintana RM 11: Pentose phosphate pathway
Organism: Bartonella quintana RM 11
14 reactions and 15 genes.

- Sedoheptulose 1,7-bisphosphate <=> Dihydroxyacetone phosphate + D-Erythrose 4-phosphate in the cytosol. Sedoheptulose 1,7-bisphosphate D-glyceraldehyde-3-phosphate-lyase (EC 4.1.2.13), encoded by RM11_RS05965.
- Glyceraldehyde 3-phosphate + Sedoheptulose 7-phosphate <=> D-Erythrose 4-phosphate + D-Fructose 6-phosphate in the cytosol. Transaldolase (EC 2.2.1.2), encoded by 1225179.3.1529_41.peg.
- D-Erythrose 4-phosphate + D-xylulose 5-phosphate(2-) <=> D-Fructose 6-phosphate + Glyceraldehyde 3-phosphate in the cytosol. Transketolase (EC 2.2.1.1), encoded by 1225179.3.1498_42.peg.
- 2-Dehydro-3-deoxy-D-gluconate 6-phosphate <=> Glyceraldehyde 3-phosphate + Pyruvate in the cytosol. 2-dehydro-3-deoxy-D-gluconate-6-phosphate (EC 4.1.2.14), encoded by 1225179.3.1213_1.peg.
- proton + Thiamine diphosphate + D-xylulose 5-phosphate(2-) <=> alpha,beta-Dihydroxyethyl-ThDP + Glyceraldehyde 3-phosphate in the cytosol. D-xylulose-5-phosphate:thiamin diphosphate glycolaldehydetransferase, encoded by WP_042995320.1.
- alpha-D-Ribose 5-phosphate + D-xylulose 5-phosphate(2-) <=> Glyceraldehyde 3-phosphate + Sedoheptulose 7-phosphate in the cytosol. Transketolase (EC 2.2.1.1), encoded by 1225179.3.1498_42.peg.
- beta-D-glucose 6-phosphate + Nicotinamide adenine dinucleotide phosphate <=> 6-phospho-D-glucono-1,5-lactone + proton + Nicotinamide adenine dinucleotide phosphate - reduced in the cytosol. beta-D-Glucose-6-phosphateNADP+ 1-oxoreductase (EC 1.1.1.49), encoded by 1225179.3.367_46.peg.
- D-Glucose 6-phosphate + Nicotinamide adenine dinucleotide phosphate <=> 6-phospho-D-glucono-1,5-lactone + proton + Nicotinamide adenine dinucleotide phosphate - reduced in the cytosol. Glucose 6-Phosphate Dehydrogenase (EC 1.1.1.363, 1.1.1.49), encoded by 1225179.3.367_46.peg.
- 6-phospho-D-glucono-1,5-lactone + Water => 6-Phospho-D-gluconate + proton in the cytosol. 6-Phosphogluconolactonase (EC 3.1.1.31), encoded by 1225179.3.368_31.peg.
- 6-Phospho-D-gluconate => 2-Dehydro-3-deoxy-D-gluconate 6-phosphate + Water in the cytosol. 6-phosphogluconate dehydratase (EC 4.2.1.12), encoded by 1225179.3.369_2.peg or 1225179.3.370_2.peg or 1225179.3.371_2.peg.
- Sedoheptulose + ATP <=> Sedoheptulose 1-phosphate + ADP + proton in the cytosol. ATP:Sedoheptulose 1-Phosphotransferase (EC 2.7.1.3), encoded by RM11_RS00950.
- ATP + alpha-D-Ribose 5-phosphate <=> AMP + proton + 5-Phospho-alpha-D-ribose 1-diphosphate in the cytosol. Phosphoribosylpyrophosphate Synthetase (EC 2.7.6.1), encoded by RM11_RS01695 or MF1_RS01620.
- alpha-D-Ribose 5-phosphate <=> D-ribulose 5-phosphate(2-) in the cytosol. Ribose-5-Phosphate Isomerase (EC 5.3.1.6), encoded by RM11_RS03420 or WP_011179426.1.
- D-ribulose 5-phosphate(2-) <=> D-xylulose 5-phosphate(2-) in the cytosol. Ribulose 5-Phosphate 3-Epimerase (EC 5.1.3.1), no gene assigned.

Genes: 1225179.3.1213_1.peg, 1225179.3.369_2.peg, 1225179.3.370_2.peg, 1225179.3.371_2.peg, RM11_RS05965, 1225179.3.367_46.peg, RM11_RS00950, 1225179.3.368_31.peg, RM11_RS01695, MF1_RS01620, RM11_RS03420, WP_011179426.1, 1225179.3.1529_41.peg, WP_042995320.1, 1225179.3.1498_42.peg